MapMan bin: RNA biosynthesis > transcriptional regulation > C2C2 transcription factor superfamily > GATA trancription factor families
Species: Olea europaea
Database: MapMan bin assignment (PLAZA 5.0)
Identifier: 15.5.1.3
Parent bin: RNA biosynthesis > transcriptional regulation > C2C2 transcription factor superfamily
Child terms with annotated genes: RNA biosynthesis > transcriptional regulation > C2C2 transcription factor superfamily > GATA trancription factor families > transcription factor (A/B-GATA) (32); RNA biosynthesis > transcriptional regulation > C2C2 transcription factor superfamily > GATA trancription factor families > transcription factor (C-GATA) (8); RNA biosynthesis > transcriptional regulation > C2C2 transcription factor superfamily > GATA trancription factor families > transcription factor (D-GATA) (2)

RNA biosynthesis > transcriptional regulation > C2C2 transcription factor superfamily > GATA trancription factor families > transcription factor (A/B-GATA) (32):
Oeu046137.1, Oeu042267.1, Oeu031100.1, Oeu063201.1, Oeu050606.1, Oeu048400.1, Oeu053691.1, Oeu033861.1, Oeu007403.1, Oeu043887.1, Oeu001280.1, Oeu031695.1, Oeu001890.1, Oeu037727.1, Oeu010021.1, Oeu038807.1, Oeu033647.1, Oeu009619.1, Oeu054102.1, Oeu008603.2, Oeu004824.1, Oeu037867.1, Oeu016477.1, Oeu017655.1, Oeu042649.1,
Oeu013467.1, Oeu012598.1, Oeu006972.1, Oeu033895.1, Oeu006436.1, Oeu029799.1, Oeu031344.1

RNA biosynthesis > transcriptional regulation > C2C2 transcription factor superfamily > GATA trancription factor families > transcription factor (C-GATA) (8):
Oeu049644.1, Oeu014200.1, Oeu028593.3, Oeu063546.2, Oeu029682.2, Oeu023759.3, Oeu010522.1, Oeu054774.2

RNA biosynthesis > transcriptional regulation > C2C2 transcription factor superfamily > GATA trancription factor families > transcription factor (D-GATA) (2):
Oeu054280.1, Oeu037376.2
